Tetrahydrofolate biosynthesis in Mesorhizobium metallidurans STM 2683

Class: Cofactor biosynthesis. Proteins placed by automatic annotation (unreviewed entries).

Sub-pathway: 2-amino-4-hydroxy-6-hydroxymethyl-7,8-dihydropteridine diphosphate from 7,8-dihydroneopterin triphosphate
Step 3 of 4: dihydroneopterin aldolase (EC 4.1.2.25). Genes: folB (MESS2_470004, M5EQQ9)
  7,8-dihydroneopterin = 6-hydroxymethyl-7,8-dihydropterin + glycolaldehyde [RHEA:10540]

Sub-pathway: 7,8-dihydrofolate from 2-amino-4-hydroxy-6-hydroxymethyl-7,8-dihydropteridine diphosphate and 4-aminobenzoate
Step 1 of 2: dihydropteroate synthase (EC 2.5.1.15). Genes: folP (MESS2_470005, M5ESY8)
  (7,8-dihydropterin-6-yl)methyl diphosphate + 4-aminobenzoate = 7,8-dihydropteroate + diphosphate [RHEA:19949]
Step 2 of 2: tetrahydrofolate synthase (EC 6.3.2.17). Genes: folC (MESS2_1130034, M5EGP7)
  (6S)-5,6,7,8-tetrahydrofolyl-(gamma-L-Glu)(n) + L-glutamate + ATP = (6S)-5,6,7,8-tetrahydrofolyl-(gamma-L-Glu)(n+1) + ADP + phosphate + H(+) [RHEA:10580]

Sub-pathway: 5,6,7,8-tetrahydrofolate from 7,8-dihydrofolate
Step 1 of 1: dihydrofolate reductase (EC 1.5.1.3). Genes: folA (MESS2_630017, M5EU01)
  (6S)-5,6,7,8-tetrahydrofolate + NADP(+) = 7,8-dihydrofolate + NADPH + H(+) [RHEA:15009]

Not placed at a step:
Other members. Genes: folK (MESS2_470003, M5ESZ5)
